EMBL GEMs Jatrophihabitans endophyticus DSM 45627: Amino Acid Metabolism
Organism: Jatrophihabitans endophyticus DSM 45627
4 reactions and 6 genes.
The model file names no subsystems; reactions are grouped by the subsystem or pathway that their identifiers have in BiGG, VMH, KEGG or MetaCyc, so a group may be only a fragment of its pathway.

1. L-alanine dehydrogenase, EC 1.4.1.1
   L-Alanine + H2O + NAD+ => H+ + NADH + Ammonium + Pyruvate  (cytosol)
   Genes: WP_073390782.1

2. Phenylacetate-CoA ligase (hydroxyphenylacetate), EC 6.2.1.-
   ATP + CoA + 4-Hydroxyphenylacetate => AMP + Diphosphate + 4 Hydroxyphenylacetyl CoA C29H42N7O18P3S  (cytosol)
   Genes: WP_084181300.1

3. Pyridoxal-5-phosphate synthase
   Glyceraldehyde 3-phosphate + L-Glutamine + Alpha-D-Ribose 5-phosphate => L-Glutamate + H+ + 3 H2O + Phosphate + Pyridoxal 5'-phosphate  (cytosol)
   Genes: WP_073390603.1 and WP_073391126.1

4. Ornithine transacetylase, EC 2.3.1.35
   N2-Acetyl-L-ornithine + L-Glutamate <=> N-Acetyl-L-glutamate + Ornithine  (cytosol)
   Genes: WP_073390857.1 or WP_073392314.1

Genes: WP_073390782.1, WP_073390857.1, WP_073392314.1, WP_084181300.1, WP_073390603.1, WP_073391126.1